LPS lipid A biosynthesis in Herbidospora solisilvae

Class: Bacterial outer membrane biogenesis. Proteins placed by automatic annotation (unreviewed entries).

Member: glucosamine-1-phosphate N-acetyltransferase (EC 2.3.1.157); UDP-N-acetylglucosamine diphosphorylase (EC 2.7.7.23). Genes: glmU (GT755_33775, A0A7C9N1G9)
  alpha-D-glucosamine 1-phosphate + acetyl-CoA = N-acetyl-alpha-D-glucosamine 1-phosphate + CoA + H(+) [RHEA:13725]
  N-acetyl-alpha-D-glucosamine 1-phosphate + UTP + H(+) = UDP-N-acetyl-alpha-D-glucosamine + diphosphate [RHEA:13509]
